# Chromatin organisation > post-translational histone modification > PRC1 bifunctional histone ubiquitination and methylation reader complex > associated factors > methylation reader (SHL/EBS)

Organism: Setaria viridis
Source: MapMan bin assignment (PLAZA 5.0)

Genes assigned to this bin (3):
- LOC117860507 (chromatin remodeling protein EBS)
- LOC117846186 (chromatin remodeling protein EBS)
- LOC117844894 (chromatin remodeling protein EBS)

Identifier: 12.3.6.2.1
Parent bin: Chromatin organisation > post-translational histone modification > PRC1 bifunctional histone ubiquitination and methylation reader complex > associated factors
